Pathway: Other types of O-glycan biosynthesis - Mycobacterium vicinigordonae
KEGG pathway mgor00514
Organism: Mycobacterium vicinigordonae (Prokaryotes > Bacteria > Actinomycetota > Mycobacterium)
Derived from the reference map by orthology, which does not show that the pathway is active here.
Class: Metabolism > Glycan biosynthesis and metabolism

Reactions
  Dolichyl phosphate D-mannose + [Protein]-L-serine <=> Dolichyl phosphate + G13027 (R07620, EC 2.4.1.109). Catalysed by dolichyl-phosphate-mannose-protein mannosyltransferase: H0P51_23055.
